# Protein biosynthesis > ribosome biogenesis > large ribosomal subunit (LSU) > LSU processome > pre-60S ribosomal subunit nuclear assembly > assembly factor (NOP4)

Organism: Phyllostachys edulis
Source: MapMan bin assignment (PLAZA 5.0)

Genes assigned to this bin (2):
- PH02Gene27658
- PH02Gene15759

Identifier: 17.1.2.2.1.2
Parent bin: Protein biosynthesis > ribosome biogenesis > large ribosomal subunit (LSU) > LSU processome > pre-60S ribosomal subunit nuclear assembly
